L-isoleucine biosynthesis in Komagataeibacter xylinus

Class: Amino-acid biosynthesis. Proteins placed by automatic annotation (unreviewed entries).

Sub-pathway: L-isoleucine from 2-oxobutanoate
Step 1 of 4: acetolactate synthase (EC 2.2.1.6). Genes: ilvB (CFR75_05485, A0A318PJ97), CFR75_05480 (A0A318PJW6)
  2 pyruvate + H(+) = (2S)-2-acetolactate + CO2 [RHEA:25249]
Step 2 of 4: ketol-acid reductoisomerase (NADP(+)) (EC 1.1.1.86); ketol-acid reductoisomerase [NAD(P)(+)] (EC 1.1.1.383). Genes: ilvC (CFR75_05475, A0A318PMZ0)
  (2R)-2,3-dihydroxy-3-methylbutanoate + NADP(+) = (2S)-2-acetolactate + NADPH + H(+) [RHEA:22068]
  (2R,3R)-2,3-dihydroxy-3-methylpentanoate + NADP(+) = (S)-2-ethyl-2-hydroxy-3-oxobutanoate + NADPH + H(+) [RHEA:13493]
Step 3 of 4: dihydroxy-acid dehydratase (EC 4.2.1.9). Genes: ilvD (CFR75_09995, A0A318PM31)
  (2R,3R)-2,3-dihydroxy-3-methylpentanoate = (S)-3-methyl-2-oxopentanoate + H2O [RHEA:27694]
  (2R)-2,3-dihydroxy-3-methylbutanoate = 3-methyl-2-oxobutanoate + H2O [RHEA:24809]
Step 4 of 4: branched-chain-amino-acid transaminase (EC 2.6.1.42). Genes: CFR75_08365 (A0A318PN31)
  L-isoleucine + 2-oxoglutarate = (S)-3-methyl-2-oxopentanoate + L-glutamate [RHEA:24801]
  L-valine + 2-oxoglutarate = 3-methyl-2-oxobutanoate + L-glutamate [RHEA:24813]
  L-leucine + 2-oxoglutarate = 4-methyl-2-oxopentanoate + L-glutamate [RHEA:18321]
